AGORA2 uncultured Blautia sp ERR1022314: Alanine and aspartate metabolism
Organism: uncultured Blautia sp ERR1022314
10 reactions and 48 genes.

reaction | equation | compartment | EC | gene rule | PMID
ALAD_R: Alanine dehydrogenase (EC 1.4.1.1) | L-alanine + Water + Nicotinamide adenine dinucleotide ⇌ proton + Nicotinamide adenine dinucleotide - reduced + Ammonium + Pyruvate | cytosol | 1.4.1.1 | uncultured_Blautia_sp_ERR1022314.RAST.CDS.5567 | -
ALAR: Alanine Racemase | L-alanine ⇌ D-alanine | cytosol | 5.1.1.1 | (uncultured_Blautia_sp_ERR1022314.RAST.CDS.4255 or uncultured_Blautia_sp_ERR1022314.RAST.CDS.5804 or uncultured_Blautia_sp_ERR1022314.RAST.CDS.6076 or uncultured_Blautia_sp_ERR1022314.RAST.CDS.5839) or (uncultured_Blautia_sp_ERR1022314.RAST.CDS.3302 or uncultured_Blautia_sp_ERR1022314.RAST.CDS.5160 or uncultured_Blautia_sp_ERR1022314.RAST.CDS.1437 or uncultured_Blautia_sp_ERR1022314.RAST.CDS.1083) | -
ALAALA: D-alanine--D-alanine ligase (EC 6.3.2.4) | 2 D-alanine + ATP → ADP + D-Alanyl-D-alanine + proton + hydrogenphosphate | cytosol | 6.3.2.4 | uncultured_Blautia_sp_ERR1022314.RAST.CDS.3300 or uncultured_Blautia_sp_ERR1022314.RAST.CDS.6902 or uncultured_Blautia_sp_ERR1022314.RAST.CDS.5238 | -
ASPR: aspartase racemase | D-aspartate ⇌ L-aspartate | cytosol | 5.1.1.13 | uncultured_Blautia_sp_ERR1022314.RAST.CDS.5839 or uncultured_Blautia_sp_ERR1022314.RAST.CDS.6076 or uncultured_Blautia_sp_ERR1022314.RAST.CDS.5804 or uncultured_Blautia_sp_ERR1022314.RAST.CDS.4255 | -
ARGSS: Argininosuccinate Synthase | L-aspartate + ATP + L-citrulline → AMP + N(omega)-(L-Arginino)succinate + proton + Diphosphate | cytosol | 6.3.4.5 | uncultured_Blautia_sp_ERR1022314.RAST.CDS.656 or uncultured_Blautia_sp_ERR1022314.RAST.CDS.6251 | -
ARGSL: Argininosuccinate Lyase | N(omega)-(L-Arginino)succinate ⇌ L-arginine + Fumarate | cytosol | 4.3.2.1 | uncultured_Blautia_sp_ERR1022314.RAST.CDS.658 or uncultured_Blautia_sp_ERR1022314.RAST.CDS.4939 | -
ASNS1: Asparagine Synthase (Glutamine-Hydrolysing) | L-aspartate + ATP + L-glutamine + Water → AMP + L-asparagine + L-glutamate + proton + Diphosphate | cytosol | 6.3.5.4 | uncultured_Blautia_sp_ERR1022314.RAST.CDS.3427 or uncultured_Blautia_sp_ERR1022314.RAST.CDS.166 or uncultured_Blautia_sp_ERR1022314.RAST.CDS.4446 or uncultured_Blautia_sp_ERR1022314.RAST.CDS.3421 or uncultured_Blautia_sp_ERR1022314.RAST.CDS.4817 | -
r0127: L-Asparagine Amidohydrolase / Cyanoamino Acid Metabolism / Nitrogen Metabolism Ec:3.5.1.1 Ec:3.5.1.38 | L-asparagine + Water → L-aspartate + Ammonium | cytosol | 3.5.1.38 | uncultured_Blautia_sp_ERR1022314.RAST.CDS.5840 or (uncultured_Blautia_sp_ERR1022314.RAST.CDS.5873 or uncultured_Blautia_sp_ERR1022314.RAST.CDS.5872 or uncultured_Blautia_sp_ERR1022314.RAST.CDS.2478) | -
ASNS2: asparagine synthetase | L-aspartate + ATP + Ammonium → AMP + L-asparagine + proton + Diphosphate | cytosol | 6.3.1.1 | uncultured_Blautia_sp_ERR1022314.RAST.CDS.4075 or uncultured_Blautia_sp_ERR1022314.RAST.CDS.382 | -
ASPTA: Aspartate Transaminase | 2-Oxoglutarate + L-aspartate ⇌ L-glutamate + Oxaloacetate | cytosol | 2.6.1.1 | uncultured_Blautia_sp_ERR1022314.RAST.CDS.5213 or (uncultured_Blautia_sp_ERR1022314.RAST.CDS.5910 or uncultured_Blautia_sp_ERR1022314.RAST.CDS.2733 or uncultured_Blautia_sp_ERR1022314.RAST.CDS.2166 or uncultured_Blautia_sp_ERR1022314.RAST.CDS.6638 or uncultured_Blautia_sp_ERR1022314.RAST.CDS.271 or uncultured_Blautia_sp_ERR1022314.RAST.CDS.5811 or uncultured_Blautia_sp_ERR1022314.RAST.CDS.4625 or uncultured_Blautia_sp_ERR1022314.RAST.CDS.5300 or uncultured_Blautia_sp_ERR1022314.RAST.CDS.3556 or uncultured_Blautia_sp_ERR1022314.RAST.CDS.5969 or uncultured_Blautia_sp_ERR1022314.RAST.CDS.3822 or uncultured_Blautia_sp_ERR1022314.RAST.CDS.6177 or uncultured_Blautia_sp_ERR1022314.RAST.CDS.4134 or uncultured_Blautia_sp_ERR1022314.RAST.CDS.4174 or uncultured_Blautia_sp_ERR1022314.RAST.CDS.6097 or uncultured_Blautia_sp_ERR1022314.RAST.CDS.2206 or uncultured_Blautia_sp_ERR1022314.RAST.CDS.4315) or (uncultured_Blautia_sp_ERR1022314.RAST.CDS.4130 or uncultured_Blautia_sp_ERR1022314.RAST.CDS.4466 or uncultured_Blautia_sp_ERR1022314.RAST.CDS.2446) or (uncultured_Blautia_sp_ERR1022314.RAST.CDS.5300 or uncultured_Blautia_sp_ERR1022314.RAST.CDS.6097 or uncultured_Blautia_sp_ERR1022314.RAST.CDS.4174) | -